Organism: Zea mays
Source: CornCyc table of 20230103 (computationally predicted pathway/genome database)

Steps:
1. uroporphyrinogen-III + 4 H+ => coproporphyrinogen III + 4 CO2 (EC 4.1.1.37)
   enzyme: uroporphyrinogen decarboxylase, encoded by Zm00001d029074, Zm00001eb160660, Zm00001eb358460, Zm00001eb358470, Zm00001eb358500, Zm00001eb358510, Zm00001eb360150
2. coproporphyrinogen III + dioxygen + 2 H+ => protoporphyrinogen IX + 2 CO2 + 2 H2O (EC 1.3.3.3)
   enzyme: coproporphyrinogen III oxidase, encoded by Zm00001d002358, Zm00001d026277
3. protoporphyrinogen IX + 3 dioxygen => protoporphyrin IX + 3 hydrogen peroxide (EC 1.3.3.4)
   enzyme: protoporphyrinogen oxidase, encoded by Zm00001eb078900, Zm00001eb129560, Zm00001eb332380
4. ATP + protoporphyrin IX + Mg2+ + H2O => 3 H+ + Mg-protoporphyrin + phosphate + ADP (EC 6.6.1.1)
   enzyme: magnesium chelatase, encoded by Zm00001eb066400, Zm00001eb066410, Zm00001eb212250, oy1, Zm00001eb433610, l13
5. S-adenosyl-L-methionine + Mg-protoporphyrin => S-adenosyl-L-homocysteine + magnesium-protoporphyrin IX 13-monomethyl ester (EC 2.1.1.11)
   enzyme: S-adenosyl-L-methionine:Mg-protoporphyrin IX methyltransferase, encoded by Zm00001eb269720
6. magnesium-protoporphyrin IX 13-monomethyl ester + dioxygen + NADPH + H+ => 131-hydroxy-magnesium-protoporphyrin IX 13-monomethyl ester + NADP+ + H2O (EC 1.14.13.81)
   enzyme: magnesium-protoporphyrin IX monomethyl ester (oxidative) cyclase, encoded by Zm00001eb015790, Zm00001eb129000, Zm00001eb332650
7. 131-hydroxy-magnesium-protoporphyrin IX 13-monomethyl ester + NADPH + H+ + dioxygen => 131-oxo-magnesium-protoporphyrin IX 13-monomethyl ester + NADP+ + 2 H2O (EC 1.14.13.81)
   enzyme: magnesium-protoporphyrin IX monomethyl ester (oxidative) cyclase, encoded by Zm00001eb015790, Zm00001eb129000, Zm00001eb332650
8. 131-oxo-magnesium-protoporphyrin IX 13-monomethyl ester + dioxygen + NADPH => 3,8-divinyl protochlorophyllide a + NADP+ + 2 H2O (EC 1.14.13.81)
   enzyme: magnesium-protoporphyrin IX monomethyl ester (oxidative) cyclase, encoded by Zm00001eb015790, Zm00001eb129000, Zm00001eb332650
9. 3,8-divinyl protochlorophyllide a + NADPH + H+ + hν => NADP+ + 3,8-divinyl chlorophyllide a (EC 1.3.1.33)
   no enzyme is linked to this step in the database

Genes (22): Zm00001d029074, Zm00001eb160660, Zm00001eb358460, Zm00001eb358470, Zm00001eb358500, Zm00001eb358510, Zm00001eb360150, Zm00001d002358, Zm00001d026277, Zm00001eb078900, Zm00001eb129560, Zm00001eb332380, Zm00001eb066400, Zm00001eb066410, Zm00001eb212250, oy1, Zm00001eb433610, l13, Zm00001eb269720, Zm00001eb015790, Zm00001eb129000, Zm00001eb332650

The pathway described above is: 3,8-divinyl-chlorophyllide a biosynthesis I (aerobic, light-dependent)

Identifier: CHLOROPHYLL-SYN
Synonyms: light-dependent aerobic 3,8-divinyl-chlorophyllide a biosynthesis I; light-dependent aerobic chlorophyllide a biosynthesis I
Pathway class: Chlorophyllide a Biosynthesis
Linked pathways: chlorophyllide a -> chlorophyll a biosynthesis I; uroporphyrinogen-III -> tetrapyrrole biosynthesis I (from glutamate)
Evidence in the reference record: computational, experimental
References: PMID 1392602, 7889936, 20127142, 8616232

Summary (from the reference record of this pathway):
General Information: Chlorophyll is a green photosynthetic pigment found in photosynthetic plants, algae, and bacteria. Its name is derived from ancient Greek: chloros = green and phyllon = leaf. Chlorophyll absorbs mostly in the blue and, to a lesser extent, red portions of the electromagnetic spectrum, hence its intense green color. There are several variants of chlorophyll (for example, see chlorophyll cycle for the biosynthesis of chlorophyll b and bacteriochlorophyll a biosynthesis for the biosynthesis of bacteriochlorophyll a). T This pathway describes the formation of chlorophyllide a, an important intermediate in the biosynthesis of all chlorophylls. About This Pathway The biosynthetic pathway of chlorophylls begins with the condensation of eight molecules of 5-aminolevulinate (ALA, originating from L-glutamate) to uroporphyrinogen-III, the first cyclic tetrapyrrole (see tetrapyrrole biosynthesis I (from glutamate)). This compound is then sequentially converted to protoporphyrin IX, which is the branch-point intermediate to hemes and chlorophylls. The incorporation of Mg2+ into protoporphyrin IX occurs at the next step, resulting in the formation of Mg-protoporphyrin (MgP). A methyl transferase subsequently converts MgP into magnesium-protoporphyrin IX 13-monomethyl ester (MgPMME), which is the substrate for a cyclase reaction, involving molecular oxygen. The cyclase forms 3,8-divinyl protochlorophyllide a, an intermediate that contains a fifth ring (ring E), characteristic of all chlorophylls. Finally, a combined action by 3,8-divinyl protochlorophyllide a 8-vinyl-reductase (NADPH) and protochlorophyllide oxidoreductase results in the light-dependent formation of chlorophyllide a. This biosynthetic pathway, which occurs in all aerobic photosynthetic organisms, has been described through genetic analysis of bacterial mutants and in vitro reconstitution of individual reactions [PMID 9442890, 12242396, 14617630].
